Cell wall polysaccharide biosynthesis in Corynebacterium yudongzhengii

Class: Cell wall biogenesis. Proteins placed by automatic annotation (unreviewed entries).

Other members. Genes: DF222_08200 (A0A2U1T5H7)
